A KEGG organism pathway
Organism: Thiomicrorhabdus immobilis (Prokaryotes > Bacteria > other Gammaproteobacteria > Thiomicrorhabdus)
The steps and any description are KEGG's general ones. This genome's genes are matched to them by orthology.

[Interactions and regulation (reference wiring, genes placed by orthology)]
* beta-Lactam antibiotics inhibits ponA, pbpA, ftsI and THMIRHAM_00850 [acrB]/THMIRHAM_03940 [acrB].

[Genes]
* nagZ (THMIRHAM_12400): beta-hexosaminidase [K01207; EC 3.2.1.52]
* THMIRHAM_00850: multidrug transporter [K18138]
* THMIRHAM_03940: multidrug efflux RND transporter permease subunit [K18138]
* ponA (THMIRHAM_20820): peptidase [K05366; EC 2.4.99.28, 3.4.16.4]
* pbpA (THMIRHAM_06580): penicillin-binding protein 2 [K05515; EC 3.4.16.4]
* ftsI (THMIRHAM_16590): penicillin-binding protein 3 [K03587; EC 3.4.16.4]

The pathway described above: beta-Lactam resistance - Thiomicrorhabdus immobilis
KEGG pathway tib01501
Class: Human Diseases > Drug resistance: antimicrobial
